Organism: Chara braunii
Source: MapMan bin assignment (PLAZA 5.0)

Genes assigned to this bin (1):
- CBR_g31440

MapMan bin: Vesicle trafficking > post-Golgi trafficking > target membrane fusion > membrane fusion complexes > R-type SNARE longin components > YKT6-group component
Identifier: 22.3.5.1.5.2
Parent bin: Vesicle trafficking > post-Golgi trafficking > target membrane fusion > membrane fusion complexes > R-type SNARE longin components
